Organism: Wenzhouxiangella sediminis. Proteins placed by automatic annotation (unreviewed entries).

Sub-pathway: menaquinol from 1,4-dihydroxy-2-naphthoate
Step 2 of 2: demethylmenaquinone methyltransferase (EC 2.1.1.163); 2-methoxy-6-polyprenyl-1,4-benzoquinol methylase (EC 2.1.1.201). Genes: ubiE (DZC52_11670, A0A3E1K704)
  a 2-demethylmenaquinol + S-adenosyl-L-methionine = a menaquinol + S-adenosyl-L-homocysteine + H(+) [RHEA:42640]
  a 2-methoxy-6-(all-trans-polyprenyl)benzene-1,4-diol + S-adenosyl-L-methionine = a 5-methoxy-2-methyl-3-(all-trans-polyprenyl)benzene-1,4-diol + S-adenosyl-L-homocysteine + H(+) [RHEA:28286]

Pathway: menaquinone biosynthesis (quinol/quinone metabolism) in Wenzhouxiangella sediminis.
